TCA cycle in Collimonas pratensis Ter91
Subsystem of EMBL GEMs Collimonas pratensis Ter91, a genome-scale metabolic model of Collimonas pratensis Ter91. It holds 3 reactions and 3 genes.
The model file names no subsystems; reactions are grouped by the subsystem or pathway that their identifiers have in BiGG, VMH, KEGG or MetaCyc, so a group may be only a fragment of its pathway.

- ATP + Bicarbonate + Pyruvate => ADP + H+ + Oxaloacetate + Phosphate in the cytosol. Pyruvate carboxylase (EC 6.4.1.1), encoded by WP_061937847.1.
- Nicotinamide adenine dinucleotide + Dihydrolipoamide => H+ + Nicotinamide adenine dinucleotide - reduced + Lipoamide in the cytosol. Pyruvate dehydrogenase (dihydrolipoamide dehydrogenase) reversible (EC 1.8.1.4), encoded by WP_061940007.1.
- 2-Oxoglutarate + H+ + Lipoamide <=> CO2 + S Succinyldihydrolipoamide in the cytosol. Oxoglutarate dehydrogenase (lipoamide) (EC 1.2.4.2), encoded by WP_061940003.1.